Phenylalanine metabolism - Symbiobacterium thermophilum
KEGG pathway sth00360
Organism: Symbiobacterium thermophilum (Prokaryotes > Bacteria > Clostridia > Symbiobacterium)
Genes are placed on KEGG's reference pathway by orthology. The organism may not use every step.
Class: Metabolism > Amino acid metabolism

## Phenylacetate degradation, phenylaxetate => acetyl-CoA/succinyl-CoA (module M00878, partly present)
1. Phenylacetic acid => Phenylacetyl-CoA. ATP + Phenylacetic acid + CoA <=> AMP + Diphosphate + Phenylacetyl-CoA (R02539, EC 6.2.1.30). Catalysed by phenylacetate-CoA ligase: STH702.
2. Phenylacetyl-CoA => 2-(1,2-Epoxy-1,2-dihydrophenyl)acetyl-CoA. Phenylacetyl-CoA + Oxygen + NADPH + H+ <=> 2-(1,2-Epoxy-1,2-dihydrophenyl)acetyl-CoA + H2O + NADP+ (R09838, EC 1.14.13.149). Catalysed by ring-1,2-phenylacetyl-CoA epoxidase subunit PaaA: paaA (STH2486); ring-1,2-phenylacetyl-CoA epoxidase subunit PaaB: paaB (STH2485); ring-1,2-phenylacetyl-CoA epoxidase subunit PaaC: paaC (STH2484); ring-1,2-phenylacetyl-CoA epoxidase subunit PaaD: paaD (STH2483).
3. 2-(1,2-Epoxy-1,2-dihydrophenyl)acetyl-CoA <=> 2-Oxepin-2(3H)-ylideneacetyl-CoA (R09837, EC 5.3.3.18). Catalysed by 2-(1,2-epoxy-1,2-dihydrophenyl)acetyl-CoA isomerase: STH213.
4. 2-Oxepin-2(3H)-ylideneacetyl-CoA => 3-Oxo-5,6-dehydrosuberyl-CoA semialdehyde. Reaction R09836. No gene is listed for this step.
5. 3-Oxo-5,6-dehydrosuberyl-CoA semialdehyde => 3-Oxo-5,6-dehydrosuberyl-CoA. Reaction R09820. No gene is listed for this step.
6. 3-Oxo-5,6-dehydrosuberyl-CoA => 5-Carboxy-2-pentenoyl-CoA. 3-Oxo-5,6-dehydrosuberyl-CoA + CoA <=> 5-Carboxy-2-pentenoyl-CoA + Acetyl-CoA (R09839, EC 2.3.1.223). Catalysed by 2-(1,2-epoxy-1,2-dihydrophenyl)acetyl-CoA isomerase: STH213.
7. 5-Carboxy-2-pentenoyl-CoA => (3S)-3-Hydroxyadipyl-CoA. 5-Carboxy-2-pentenoyl-CoA + H2O <=> (3S)-3-Hydroxyadipyl-CoA (R06942, EC 4.2.1.17). Catalysed by enoyl-CoA hydratase: STH212.
8. (3S)-3-Hydroxyadipyl-CoA => 3-Oxoadipyl-CoA. (3S)-3-Hydroxyadipyl-CoA + NAD+ <=> 3-Oxoadipyl-CoA + NADH + H+ (R06941, EC 1.1.1.157). Catalysed by 3-hydroxybutyryl-CoA dehydrogenase: STH214, STH2584, STH2912.
9. 3-Oxoadipyl-CoA => Succinyl-CoA. Reaction R00829. No gene is listed for this step.

## Further reactions
  trans-Cinnamate => cis-3-(3-Carboxyethenyl)-3,5-cyclohexadiene-1,2-diol. trans-Cinnamate + Oxygen + NADH + H+ <=> cis-3-(3-Carboxyethenyl)-3,5-cyclohexadiene-1,2-diol + NAD+ (R06783, EC 1.14.12.19). Catalysed by 3-phenylpropionate/trans-cinnamate dioxygenase ferredoxin component: STH2039.
  Phenylpropanoate => cis-3-(Carboxy-ethyl)-3,5-cyclo-hexadiene-1,2-diol. Phenylpropanoate + Oxygen + NADH + H+ <=> cis-3-(Carboxy-ethyl)-3,5-cyclo-hexadiene-1,2-diol + NAD+ (R06782, EC 1.14.12.19). Catalysed by 3-phenylpropionate/trans-cinnamate dioxygenase ferredoxin component: STH2039.
  Phenylpyruvate <=> L-Phenylalanine. L-Phenylalanine + 2-Oxoglutarate <=> Phenylpyruvate + L-Glutamate (R00694, EC 2.6.1.1, 2.6.1.9). Catalysed by aspartate aminotransferase: STH1030; histidinol-phosphate aminotransferase: hisC (STH2831).
  D-Phenylalanine <=> Phenylpyruvate. D-Phenylalanine + 2-Oxoglutarate <=> Phenylpyruvate + D-Glutamate (R01582, EC 2.6.1.21). Catalysed by D-alanine transaminase: STH1330.
  L-Phenylalanine => N-Acetyl-L-phenylalanine. Acetyl-CoA + L-Phenylalanine <=> CoA + N-Acetyl-L-phenylalanine (R00693, EC 2.3.1.53). Catalysed by L-phenylalanine/L-methionine N-acetyltransferase: STH2419, STH2420.
  L-Phenylalanine => 2-Phenylacetamide. L-Phenylalanine + Oxygen <=> 2-Phenylacetamide + CO2 (R00698, EC 1.11.1.21). Catalysed by catalase-peroxidase: STH2416.
